Organism: Aphis craccivora. Proteins placed by automatic annotation (unreviewed entries).

Other members. Genes: FWK35_00032540 (A0A6G0VKY7), FWK35_00031123 (A0A6G0VQN8), FWK35_00030942 (A0A6G0VQT0), FWK35_00029537 (A0A6G0VTR5), FWK35_00031021 (A0A6G0VZ32), FWK35_00025799 (A0A6G0X0J5), FWK35_00035171 (A0A6G0X2T9), FWK35_00026828 (A0A6G0Y1V1), FWK35_00030966 (A0A6G0Y265), FWK35_00024616 (A0A6G0Y2A1), FWK35_00017690 (A0A6G0Y3Y0), FWK35_00018463 (A0A6G0Y681), FWK35_00016594 (A0A6G0Y6H5), FWK35_00022286 (A0A6G0Y6W8), FWK35_00015331 (A0A6G0Y779), FWK35_00034420 (A0A6G0Y7E6), FWK35_00036820 (A0A6G0Y7P0), FWK35_00033839 (A0A6G0Y8U6), FWK35_00012770 (A0A6G0YBW3), FWK35_00018046 (A0A6G0YCX4), FWK35_00017270 (A0A6G0YCY6), FWK35_00027333 (A0A6G0YDB3), FWK35_00020939 (A0A6G0YDN7), FWK35_00024269 (A0A6G0YE30), FWK35_00021591 (A0A6G0YET2), FWK35_00029796 (A0A6G0YF00), FWK35_00022612 (A0A6G0YGM0), FWK35_00022429 (A0A6G0YGU0), FWK35_00018887 (A0A6G0YH19), FWK35_00017697 (A0A6G0YI81), FWK35_00012238 (A0A6G0YII5), FWK35_00009910 (A0A6G0YJT4), FWK35_00010710 (A0A6G0YKS4), FWK35_00013896 (A0A6G0YL95), FWK35_00011674 (A0A6G0YNR0), FWK35_00018029 (A0A6G0YPI7), FWK35_00006615 (A0A6G0YQZ9), FWK35_00010829 (A0A6G0YRA5), FWK35_00016492 (A0A6G0YTB4), FWK35_00006745 (A0A6G0YVN4), FWK35_00015099 (A0A6G0YWF2), FWK35_00010475 (A0A6G0YWM3), FWK35_00013051 (A0A6G0YYW5), FWK35_00005375 (A0A6G0YZH7), FWK35_00005234 (A0A6G0Z018), FWK35_00001926 (A0A6G0Z0J2), FWK35_00008938 (A0A6G0Z1S0), FWK35_00013170 (A0A6G0Z2U2), FWK35_00004103 (A0A6G0Z327), FWK35_00010556 (A0A6G0Z7X9), FWK35_00014438 (A0A6G0Z8T0), FWK35_00001463 (A0A6G0Z8U8), FWK35_00001608 (A0A6G0ZA03), FWK35_00005432 (A0A6G0ZBU5), FWK35_00004181 (A0A6G0ZDH8), FWK35_00002166 (A0A6G0ZDY8), FWK35_00002605 (A0A6G0ZH53), FWK35_00019822 (A0A6G0ZHC6), FWK35_00003023 (A0A6G0ZHL4), FWK35_00012756 (A0A6G0ZL40), FWK35_00000071 (A0A6G0ZNN5), FWK35_00001658 (A0A6G0ZPV2), FWK35_00000882 (A0A6G0ZR11)

Pathway: protein ubiquitination (protein modification) in Aphis craccivora.
